Organism: Paenibacillus macerans. Proteins placed by automatic annotation (unreviewed entries).

Sub-pathway: AMP from ADP
Step 1 of 1: adenylate kinase (EC 2.7.4.3). Genes: adk (DJ90_5611, A0A090XFU6)
  AMP + ATP = 2 ADP [RHEA:12973]

Sub-pathway: AMP from adenine
Step 1 of 1: adenine phosphoribosyltransferase (EC 2.4.2.7). Genes: apt (DJ90_2395, A0A091A4H4)
  AMP + diphosphate = 5-phospho-alpha-D-ribose 1-diphosphate + adenine [RHEA:16609]

Pathway: AMP biosynthesis via salvage pathway (purine metabolism) in Paenibacillus macerans.
